Photosynthesis > photophosphorylation > photosystem II > assembly > assembly factor (Psb29)
Cenchrus purpureus, MapMan bin assignment (PLAZA 5.0)

Identifier: 1.1.1.3.10
Parent bin: Photosynthesis > photophosphorylation > photosystem II > assembly

Genes assigned to this bin (3):
- GWHGAORA006649
- GWHGAORA006659
- GWHGAORA049124
